# Valine, leucine and isoleucine degradation - Lysinibacillus louembei
KEGG pathway llb00280
Organism: Lysinibacillus louembei (Prokaryotes > Bacteria > Bacilli > Lysinibacillus)
Projected from a reference pathway through KEGG orthologs, so not all of it need apply to this organism.
Class: Metabolism > Amino acid metabolism

## Leucine degradation, leucine => acetoacetate + acetyl-CoA (module M00036, partly present)
1. L-Leucine <=> 4-Methyl-2-oxopentanoate. L-Leucine + 2-Oxoglutarate <=> 4-Methyl-2-oxopentanoate + L-Glutamate (R01090, EC 2.6.1.42). Catalysed by branched-chain amino acid aminotransferase: R6U77_12165.
2. 4-Methyl-2-oxopentanoate + Enzyme N6-(lipoyl)lysine => [Dihydrolipoyllysine-residue (2-methylpropanoyl)transferase] S-(3-methylbutanoyl)dihydrolipoyllysine. 4-Methyl-2-oxopentanoate + Thiamin diphosphate <=> 3-Methyl-1-hydroxybutyl-ThPP + CO2 (R07601, EC 1.2.4.4). Catalysed by 2-oxoisovalerate dehydrogenase E1 component subunit alpha: R6U77_13745; 2-oxoisovalerate dehydrogenase E1 component subunit beta: R6U77_13750. Then: 3-Methyl-1-hydroxybutyl-ThPP + Enzyme N6-(lipoyl)lysine <=> [Dihydrolipoyllysine-residue (2-methylpropanoyl)transferase] S-(3-methylbutanoyl)dihydrolipoyllysine + Thiamin diphosphate (R07602, EC 1.2.4.4). Catalysed by 2-oxoisovalerate dehydrogenase E1 component subunit alpha: R6U77_13745; 2-oxoisovalerate dehydrogenase E1 component subunit beta: R6U77_13750.
3. [Dihydrolipoyllysine-residue (2-methylpropanoyl)transferase] S-(3-methylbutanoyl)dihydrolipoyllysine => 3-Methylbutanoyl-CoA + Enzyme N6-(dihydrolipoyl)lysine. 3-Methylbutanoyl-CoA + Enzyme N6-(dihydrolipoyl)lysine <=> CoA + [Dihydrolipoyllysine-residue (2-methylpropanoyl)transferase] S-(3-methylbutanoyl)dihydrolipoyllysine (R04097, EC 2.3.1.168). Catalysed by 2-oxoisovalerate dehydrogenase E2 component (dihydrolipoyl transacylase): R6U77_13755.
4. Enzyme N6-(dihydrolipoyl)lysine => Enzyme N6-(lipoyl)lysine. Enzyme N6-(dihydrolipoyl)lysine + NAD+ <=> Enzyme N6-(lipoyl)lysine + NADH + H+ (R07618, EC 1.8.1.4). Catalysed by dihydrolipoyl dehydrogenase: lpdA (R6U77_00220), lpdA (R6U77_13740), lpdA (R6U77_17410).
5. From the product of step 3: 3-Methylbutanoyl-CoA => 3-Methylcrotonyl-CoA. 3-Methylbutanoyl-CoA + FAD <=> 3-Methylcrotonyl-CoA + FADH2 (R04095, EC 1.3.8.7). Catalysed by acyl-CoA dehydrogenase: R6U77_16930.
6. 3-Methylcrotonyl-CoA => 3-Methylglutaconyl-CoA. Reaction R04138. No gene is listed for this step.
7. 3-Methylglutaconyl-CoA <=> (S)-3-Hydroxy-3-methylglutaryl-CoA. Reaction R02085. No gene is listed for this step.
8. (S)-3-Hydroxy-3-methylglutaryl-CoA => Acetoacetate. (S)-3-Hydroxy-3-methylglutaryl-CoA <=> Acetyl-CoA + Acetoacetate (R01360, EC 4.1.3.4). Catalysed by hydroxymethylglutaryl-CoA lyase: R6U77_14790.

## Propanoyl-CoA metabolism, propanoyl-CoA => succinyl-CoA (module M00741, partly present)
1. Propanoyl-CoA => (S)-Methylmalonyl-CoA. ATP + Propanoyl-CoA + HCO3- <=> ADP + Orthophosphate + (S)-Methylmalonyl-CoA (R01859, EC 6.4.1.3). Catalysed by propionyl-CoA carboxylase beta subunit: R6U77_13795.
2. (S)-Methylmalonyl-CoA <=> (R)-Methylmalonyl-CoA. (R)-Methylmalonyl-CoA <=> (S)-Methylmalonyl-CoA (R02765, EC 5.1.99.1). Catalysed by methylmalonyl-CoA/ethylmalonyl-CoA epimerase: mce (R6U77_13790).
3. (R)-Methylmalonyl-CoA <=> Succinyl-CoA (R00833, EC 5.4.99.2). Catalysed by methylmalonyl-CoA mutase: R6U77_13760, scpA (R6U77_13765).

## Further reactions
  L-Leucine <=> 4-Methyl-2-oxopentanoate. L-Leucine + H2O + NAD+ <=> 4-Methyl-2-oxopentanoate + Ammonia + NADH + H+ (R01088, EC 1.4.1.9). Catalysed by leucine dehydrogenase: R6U77_13735.
  3-Methyl-2-oxobutanoic acid + Thiamin diphosphate => 2-Methyl-1-hydroxypropyl-ThPP. 3-Methyl-2-oxobutanoic acid + Thiamin diphosphate <=> 2-Methyl-1-hydroxypropyl-ThPP + CO2 (R07599, EC 1.2.4.4). Catalysed by 2-oxoisovalerate dehydrogenase E1 component subunit alpha: R6U77_13745; 2-oxoisovalerate dehydrogenase E1 component subunit beta: R6U77_13750.
  2-Methyl-1-hydroxypropyl-ThPP + Enzyme N6-(lipoyl)lysine <=> [Dihydrolipoyllysine-residue (2-methylpropanoyl)transferase] S-(2-methylpropanoyl)dihydrolipoyllysine + Thiamin diphosphate (R07600, EC 1.2.4.4). Catalysed by 2-oxoisovalerate dehydrogenase E1 component subunit alpha: R6U77_13745; 2-oxoisovalerate dehydrogenase E1 component subunit beta: R6U77_13750.
  (S)-3-Methyl-2-oxopentanoic acid + Thiamin diphosphate => 2-Methyl-1-hydroxybutyl-ThPP. (S)-3-Methyl-2-oxopentanoic acid + Thiamin diphosphate <=> 2-Methyl-1-hydroxybutyl-ThPP + CO2 (R07603, EC 1.2.4.4). Catalysed by 2-oxoisovalerate dehydrogenase E1 component subunit alpha: R6U77_13745; 2-oxoisovalerate dehydrogenase E1 component subunit beta: R6U77_13750.
  Enzyme N6-(lipoyl)lysine + 2-Methyl-1-hydroxybutyl-ThPP => [Dihydrolipoyllysine-residue (2-methylpropanoyl)transferase] S-(2-methylbutanoyl)dihydrolipoyllysine + Thiamin diphosphate. 2-Methyl-1-hydroxybutyl-ThPP + Enzyme N6-(lipoyl)lysine <=> [Dihydrolipoyllysine-residue (2-methylpropanoyl)transferase] S-(2-methylbutanoyl)dihydrolipoyllysine + Thiamin diphosphate (R07604, EC 1.2.4.4). Catalysed by 2-oxoisovalerate dehydrogenase E1 component subunit alpha: R6U77_13745; 2-oxoisovalerate dehydrogenase E1 component subunit beta: R6U77_13750.
  [Dihydrolipoyllysine-residue (2-methylpropanoyl)transferase] S-(2-methylbutanoyl)dihydrolipoyllysine => (S)-2-Methylbutanoyl-CoA + Enzyme N6-(dihydrolipoyl)lysine. (S)-2-Methylbutanoyl-CoA + Enzyme N6-(dihydrolipoyl)lysine <=> CoA + [Dihydrolipoyllysine-residue (2-methylpropanoyl)transferase] S-(2-methylbutanoyl)dihydrolipoyllysine (R03174, EC 2.3.1.168). Catalysed by 2-oxoisovalerate dehydrogenase E2 component (dihydrolipoyl transacylase): R6U77_13755.
  (S)-2-Methylbutanoyl-CoA => 2-Methylbut-2-enoyl-CoA. (S)-2-Methylbutanoyl-CoA + Acceptor <=> 2-Methylbut-2-enoyl-CoA + Reduced acceptor (R03172, EC 1.3.8.1, 1.3.8.7). Catalysed by butyryl-CoA dehydrogenase: R6U77_02315; acyl-CoA dehydrogenase: R6U77_16930.
  2-Methylacetoacetyl-CoA => Propanoyl-CoA + Acetyl-CoA. Propanoyl-CoA + Acetyl-CoA <=> CoA + 2-Methylacetoacetyl-CoA (R00927, EC 2.3.1.16). Catalysed by acetyl-CoA acyltransferase: R6U77_10440, R6U77_10645.
  Acetyl-CoA <=> Acetoacetyl-CoA. 2 Acetyl-CoA <=> CoA + Acetoacetyl-CoA (R00238, EC 2.3.1.16, 2.3.1.9). Catalysed by acetyl-CoA C-acetyltransferase: R6U77_02330; acetyl-CoA acyltransferase: R6U77_10440, R6U77_10645.
  [Dihydrolipoyllysine-residue (2-methylpropanoyl)transferase] S-(2-methylpropanoyl)dihydrolipoyllysine => 2-Methylpropanoyl-CoA + Enzyme N6-(dihydrolipoyl)lysine. 2-Methylpropanoyl-CoA + Enzyme N6-(dihydrolipoyl)lysine <=> CoA + [Dihydrolipoyllysine-residue (2-methylpropanoyl)transferase] S-(2-methylpropanoyl)dihydrolipoyllysine (R02662, EC 2.3.1.168). Catalysed by 2-oxoisovalerate dehydrogenase E2 component (dihydrolipoyl transacylase): R6U77_13755.
  2-Methylpropanoyl-CoA => 2-Methylprop-2-enoyl-CoA. 2-Methylpropanoyl-CoA + Acceptor <=> 2-Methylprop-2-enoyl-CoA + Reduced acceptor (R02661, EC 1.3.8.1, 1.3.8.7). Catalysed by butyryl-CoA dehydrogenase: R6U77_02315; acyl-CoA dehydrogenase: R6U77_16930.
  Acetoacetate <=> Acetoacetyl-CoA. Succinyl-CoA + Acetoacetate <=> Succinate + Acetoacetyl-CoA (R00410, EC 2.8.3.5). Catalysed by 3-oxoacid CoA-transferase subunit A: R6U77_04720; 3-oxoacid CoA-transferase subunit B: R6U77_04715.
  L-Valine <=> 3-Methyl-2-oxobutanoic acid. L-Valine + 2-Oxoglutarate <=> 3-Methyl-2-oxobutanoic acid + L-Glutamate (R01214, EC 2.6.1.42). Catalysed by branched-chain amino acid aminotransferase: R6U77_12165.
  L-Valine <=> 3-Methyl-2-oxobutanoic acid. L-Valine + H2O + NAD+ <=> 3-Methyl-2-oxobutanoic acid + Ammonia + NADH + H+ (R01434, EC 1.4.1.9). Catalysed by leucine dehydrogenase: R6U77_13735.
  L-Isoleucine <=> (S)-3-Methyl-2-oxopentanoic acid. L-Isoleucine + 2-Oxoglutarate <=> (S)-3-Methyl-2-oxopentanoic acid + L-Glutamate (R02199, EC 2.6.1.42). Catalysed by branched-chain amino acid aminotransferase: R6U77_12165.
